Arachidonic acid metabolism - Centruroides sculpturatus (bark scorpion)
KEGG pathway cscu00590
Organism: Centruroides sculpturatus (bark scorpion) (Eukaryotes > Animals > other Arthropods > Chelicerates)
Projected from a reference pathway through KEGG orthologs, so not all of it need apply to this organism.
Class: Metabolism > Lipid metabolism

Reactions:
  Phosphatidylcholine <=> Arachidonate. Phosphatidylcholine + H2O <=> 1-Acyl-sn-glycero-3-phosphocholine + Arachidonate (R01317, EC 3.1.1.4). Catalysed by secretory phospholipase A2: 111613218, 111614225, 111614227, 111618372, 111628393, GXIVsPLA2 (111629854), 111631570, 111632195, 111633937, 111633954, 111635953, 111635954, 111635965, 111637746, 111640561; cytosolic phospholipase A2: 111618634.
  Prostaglandin F2alpha => 15-Keto-prostaglandin F2alpha. Prostaglandin F2alpha + NAD+ <=> 15-Keto-prostaglandin F2alpha + NADH + H+ (R02683, EC 1.1.1.141). Catalysed by 15-hydroxyprostaglandin dehydrogenase (NAD): 111622686, 111626534, 111626536, 111639929, 111639930, 111640399.
  Prostaglandin H2 <=> Prostaglandin E2 (R02265, EC 5.3.99.3). Catalysed by microsomal prostaglandin-E synthase 2: Su(P) (111636506); cytosolic prostaglandin-E synthase: p23 (111618033).
  Prostaglandin E2 => (5Z,13E)-11alpha-Hydroxy-9,15-dioxoprost-5,13-dienoate. Prostaglandin E2 + NAD+ <=> (5Z,13E)-11alpha-Hydroxy-9,15-dioxoprost-5,13-dienoate + NADH + H+ (R02580, EC 1.1.1.141). Catalysed by 15-hydroxyprostaglandin dehydrogenase (NAD): 111622686, 111626534, 111626536, 111639929, 111639930, 111640399.
  (5Z,13E)-11alpha-Hydroxy-9,15-dioxoprost-5,13-dienoate => (5Z)-11alpha-Hydroxy-9,15-dioxoprostanoate. (5Z)-11alpha-Hydroxy-9,15-dioxoprostanoate + NAD+ <=> (5Z,13E)-11alpha-Hydroxy-9,15-dioxoprost-5,13-dienoate + NADH + H+ (R04556, EC 1.3.1.48). Catalysed by prostaglandin reductase 3: 111642665.
  (5Z,13E)-11alpha-Hydroxy-9,15-dioxoprost-5,13-dienoate => (5Z)-11alpha-Hydroxy-9,15-dioxoprostanoate. (5Z)-11alpha-Hydroxy-9,15-dioxoprostanoate + NADP+ <=> (5Z,13E)-11alpha-Hydroxy-9,15-dioxoprost-5,13-dienoate + NADPH + H+ (R04557, EC 1.3.1.48). Catalysed by prostaglandin reductase 3: 111642665.
  Prostaglandin E2 => Prostaglandin F2alpha. Prostaglandin F2alpha + NADP+ <=> Prostaglandin E2 + NADPH + H+ (R02581, EC 1.1.1.184, 1.1.1.189). Catalysed by carbonyl reductase 1: 111618019, 111618020, 111618039, 111618040.
  Prostaglandin H2 <=> Prostaglandin D2 (R02266, EC 5.3.99.2). Catalysed by prostaglandin-H2 D-isomerase / glutathione transferase: 111638117.
  15(S)-HPETE => (15S)-15-Hydroxy-5,8,11-cis-13-trans-eicosatetraenoate. 2 Glutathione + 15(S)-HPETE <=> Glutathione disulfide + (15S)-15-Hydroxy-5,8,11-cis-13-trans-eicosatetraenoate + H2O (R07035, EC 1.11.1.12). Catalysed by phospholipid-hydroperoxide glutathione peroxidase: Gtpx (111620010), 111620011, 111620045.
  Arachidonate => 5(S)-HPETE. Arachidonate + Oxygen <=> 5(S)-HPETE (R01595, EC 1.13.11.34). Catalysed by arachidonate 5-lipoxygenase: 111636555, 111636558.
  5(S)-HPETE => Leukotriene A4. 5(S)-HPETE <=> Leukotriene A4 + H2O (R03058, EC 1.13.11.34). Catalysed by arachidonate 5-lipoxygenase: 111636555, 111636558.
  Leukotriene B4 => 12-Keto-leukotriene B4. Leukotriene B4 + NAD+ <=> 12-Keto-leukotriene B4 + H+ + NADH (R03863, EC 1.3.1.48). Catalysed by prostaglandin reductase 3: 111642665.
  Leukotriene B4 => 12-Keto-leukotriene B4. Leukotriene B4 + NADP+ <=> 12-Keto-leukotriene B4 + H+ + NADPH (R03864, EC 1.3.1.48). Catalysed by prostaglandin reductase 3: 111642665.
  Leukotriene C4 => Leukotriene D4. Leukotriene C4 + H2O <=> Leukotriene D4 + L-Glutamate (R09875, EC 3.4.19.14). Catalysed by gamma-glutamyltranspeptidase / glutathione hydrolase / leukotriene-C4 hydrolase: 111620813, 111620830, 111620831, 111620832, 111622326, 111626479, 111639837.
  5(S)-HPETE => 5(S)-HETE. 2 Glutathione + 5(S)-HPETE <=> Glutathione disulfide + 5(S)-HETE + H2O (R07034, EC 1.11.1.12). Catalysed by phospholipid-hydroperoxide glutathione peroxidase: Gtpx, 111620011, 111620045.
  12(S)-HPETE => 12(S)-HETE. 2 Glutathione + 12(S)-HPETE <=> Glutathione disulfide + 12(S)-HETE + H2O (R13043, EC 1.11.1.12). Catalysed by phospholipid-hydroperoxide glutathione peroxidase: Gtpx, 111620011, 111620045.
